Asparagine biosynthesis

Organism: Corchorus olitorius
Source: Plant Reactome R-COL-1119553; GO: obsolete L-asparagine biosynthetic process from oxaloacetate (GO:0019266)

Inferred computationally, by protein orthology, from the curated rice pathway; names of forms and residue numbers follow that pathway's proteins.

Parent pathway: Amino acid biosynthesis

Steps (the source gives no order):

1. Conversion of L-Glu to L-Asp
Reaction: L-Glu + OA => L-Asp + 2OG
Takes place in: plastid stroma
Enzyme or catalyst: aspartate aminotransferase, L-aspartate:2-oxoglutarate transaminase activity (EC 2.6.1.1)
Where:
  L-Glu = L-glutamate(1-)
  OA = oxaloacetate(2-)
  L-Asp = L-aspartate(1-)
  2OG = 2-oxoglutarate(2-)
  aspartate aminotransferase = any of Homologues of aspartate aminotransferase, A0A1R3GSC7, A0A1R3J7A9, A0A1R3KAQ6
  Homologues of aspartate aminotransferase = any of A0A1R3J863, A0A1R3GJA8
Follows, from another pathway: Asparaginase (in Asparagine degradation I)

2. Formation of L-Asn catalyzed by asparagine synthase
Reaction: L-Gln + L-Asp + ATP + H2O => PPi + L-Glu + L-Asn + AMP
Takes place in: cytosol
Enzyme or catalyst: asparagine synthetase, asparagine synthase (glutamine-hydrolyzing) activity (EC 6.3.5.4)
Where:
  L-Gln = L-glutamine zwitterion
  L-Asn = L-asparagine zwitterion
  asparagine synthetase = any of Homologues of asparagine synthetase, A0A1R3HNN9
  Homologues of asparagine synthetase = any of A0A1R3KAL3, A0A1R3J6J8
Follows, from another pathway: Aspartate aminotransferase (in Aspartate biosynthesis I)

3. Formation of L-Asn catalyzed by aspartate-ammonia ligase
Reaction: L-Asp + NH3 + ATP => PPi + L-Asn + AMP
Takes place in: cytosol
Enzyme or catalyst: Homologues of asparagine synthetase, aspartate-ammonia ligase activity (EC 6.3.1.1)

Genes (8): A0A1R3GJA8, A0A1R3GSC7, A0A1R3HNN9, A0A1R3J6J8, A0A1R3J7A9, A0A1R3J863, A0A1R3KAL3, A0A1R3KAQ6